Organism: Shinella kummerowiae. Proteins placed by automatic annotation (unreviewed entries).

Sub-pathway: 1-deoxy-D-xylulose 5-phosphate from D-glyceraldehyde 3-phosphate and pyruvate
Step 1 of 1: 1-deoxy-D-xylulose-5-phosphate synthase (EC 2.2.1.7). Genes: dxs (GR138_23105, A0A6N8SMG4)
  D-glyceraldehyde 3-phosphate + pyruvate + H(+) = 1-deoxy-D-xylulose 5-phosphate + CO2 [RHEA:12605]

Pathway: 1-deoxy-D-xylulose 5-phosphate biosynthesis (metabolic intermediate biosynthesis) in Shinella kummerowiae.
